S-adenosyl-L-methionine biosynthesis in Theobroma umbraticum

Class: Amino-acid biosynthesis. Proteins placed by automatic annotation (unreviewed entries).

Sub-pathway: S-adenosyl-L-methionine from L-methionine
Step 1 of 1: methionine adenosyltransferase (EC 2.5.1.6). Genes: LOC110413773 (A0A6J1A0E7), LOC110414651 (A0A6J1A3E6), LOC110420110 (A0A6J1AP18)
  L-methionine + ATP + H2O = S-adenosyl-L-methionine + phosphate + diphosphate [RHEA:21080]
